# RNA biosynthesis > RNA polymerase II-dependent transcription > transcription initiation

Organism: Helianthus annuus
Source: MapMan bin assignment (PLAZA 5.0)

RNA biosynthesis > RNA polymerase II-dependent transcription > transcription initiation > TFIIa basal transcription factor heterodimer (6):
- HanXRQChr01g0010401
- HanXRQChr01g0010631
- HanXRQChr10g0277741
- HanXRQChr05g0143271
- HanXRQChr11g0353851
- HanXRQChr03g0063191

RNA biosynthesis > RNA polymerase II-dependent transcription > transcription initiation > basal transcription factor (TFIIb) (2):
HanXRQChr10g0283361, HanXRQChr13g0396441

RNA biosynthesis > RNA polymerase II-dependent transcription > transcription initiation > TFIIe basal transcription factor heterodimer (4):
HanXRQChr01g0021601, HanXRQChr12g0362511, HanXRQChr01g0003921, HanXRQChr02g0055261

RNA biosynthesis > RNA polymerase II-dependent transcription > transcription initiation > TFIIf basal transcription factor heterodimer (4):
HanXRQChr08g0219611, HanXRQChr08g0226911, HanXRQChr15g0470091, HanXRQChr16g0501411

RNA biosynthesis > RNA polymerase II-dependent transcription > transcription initiation > TFIIh basal transcription factor complex (16):
HanXRQChr15g0464491 HanXRQChr17g0533461 HanXRQChr05g0160211 HanXRQChr17g0560221 HanXRQChr02g0053121 HanXRQChr16g0532671 HanXRQChr09g0244521 HanXRQChr12g0365431 HanXRQChr12g0385591 HanXRQChr04g0127651 HanXRQChr02g0046221 HanXRQChr03g0066031 HanXRQChr06g0165951 HanXRQChr10g0286451 HanXRQChr10g0282751 HanXRQChr02g0055911

RNA biosynthesis > RNA polymerase II-dependent transcription > transcription initiation > TATA box-binding protein (TBP) regulation (9):
HanXRQChr01g0005521 HanXRQChr03g0082351 HanXRQChr03g0091651 HanXRQChr04g0109851 HanXRQChr09g0269851 HanXRQChr09g0269861 HanXRQChr11g0341281 HanXRQChr16g0502041 HanXRQChr17g0564021

RNA biosynthesis > RNA polymerase II-dependent transcription > transcription initiation > SNAP snRNA transcription factor complex (4):
HanXRQChr07g0206911, HanXRQChr15g0489541, HanXRQChr06g0168691, HanXRQChr05g0140931

Identifier: 15.3.3
Parent bin: RNA biosynthesis > RNA polymerase II-dependent transcription
Child terms with annotated genes: RNA biosynthesis > RNA polymerase II-dependent transcription > transcription initiation > TFIIa basal transcription factor heterodimer (6); RNA biosynthesis > RNA polymerase II-dependent transcription > transcription initiation > basal transcription factor (TFIIb) (2); RNA biosynthesis > RNA polymerase II-dependent transcription > transcription initiation > TFIIe basal transcription factor heterodimer (4); RNA biosynthesis > RNA polymerase II-dependent transcription > transcription initiation > TFIIf basal transcription factor heterodimer (4); RNA biosynthesis > RNA polymerase II-dependent transcription > transcription initiation > TFIIh basal transcription factor complex (16); RNA biosynthesis > RNA polymerase II-dependent transcription > transcription initiation > TATA box-binding protein (TBP) regulation (9); RNA biosynthesis > RNA polymerase II-dependent transcription > transcription initiation > SNAP snRNA transcription factor complex (4)
